AMP biosynthesis via salvage pathway in Anaerobranca californiensis DSM 14826

Class: Purine metabolism. Proteins placed by automatic annotation (unreviewed entries).

Sub-pathway: AMP from ADP
Step 1 of 1: adenylate kinase (EC 2.7.4.3). Genes: adk (SAMN02745227_00976, A0A1M6MZK9)
  AMP + ATP = 2 ADP [RHEA:12973]

Sub-pathway: AMP from adenine
Step 1 of 1: adenine phosphoribosyltransferase (EC 2.4.2.7). Genes: apt (SAMN02745227_00575, A0A1M6LMW9)
  AMP + diphosphate = 5-phospho-alpha-D-ribose 1-diphosphate + adenine [RHEA:16609]
